Glycerolipid metabolism - Sulfurospirillum diekertiae SL2-1
KEGG pathway suls00561
Organism: Sulfurospirillum diekertiae SL2-1 (Prokaryotes > Bacteria > Campylobacterota > Sulfurospirillum)
The steps and any description are KEGG's general ones. This genome's genes are matched to them by orthology.
Class: Metabolism > Lipid metabolism

## Reactions
* 1-Acyl-sn-glycerol 3-phosphate => Phosphatidate. Phosphatidate + CoA <=> 1-Acyl-sn-glycerol 3-phosphate + Acyl-CoA (R02241, EC 2.3.1.51). Catalysed by 1-acyl-sn-glycerol-3-phosphate acyltransferase: Sdiek1_1857.
* Acyl phosphate + sn-Glycerol 3-phosphate => 1-Acyl-sn-glycerol 3-phosphate. Acyl phosphate + sn-Glycerol 3-phosphate <=> 1-Acyl-sn-glycerol 3-phosphate + Orthophosphate (R12241, EC 2.3.1.275). Catalysed by acyl phosphate:glycerol-3-phosphate acyltransferase: Sdiek1_0275.
* 1,2-Diacyl-sn-glycerol => Phosphatidate. ATP + 1,2-Diacyl-sn-glycerol <=> ADP + Phosphatidate (R02240, EC 2.7.1.107). Catalysed by diacylglycerol kinase (ATP): Sdiek1_0126.
* D-Glyceraldehyde <=> D-Glycerate. D-Glyceraldehyde + NAD+ + H2O <=> D-Glycerate + NADH + H+ (R01752, EC 1.2.1.3). Catalysed by aldehyde dehydrogenase (NAD+): Sdiek1_0186.
* D-Glycerate => 2-Phospho-D-glycerate. D-Glycerate + ATP <=> 2-Phospho-D-glycerate + ADP (R08572, EC 2.7.1.165). Catalysed by glycerate 2-kinase: Sdiek1_2937.
* Acyl-[acyl-carrier protein] => Acyl phosphate. Acyl-[acyl-carrier protein] + Orthophosphate <=> Acyl phosphate + Acyl-carrier protein (R12240, EC 2.3.1.274). Catalysed by phosphate acyltransferase: Sdiek1_0260.
